Protein modification > cysteine disulfide formation > chloroplast
Punica granatum, MapMan bin assignment (PLAZA 5.0)

Identifier: 18.12.2
Parent bin: Protein modification > cysteine disulfide formation
Child terms with annotated genes: Protein modification > cysteine disulfide formation > chloroplast > thiol-disulfide oxidoreductase (LTO1) (1); Protein modification > cysteine disulfide formation > chloroplast > protein disulfide isomerase (LQY1) (1); Protein modification > cysteine disulfide formation > chloroplast > protein disulfide isomerase (SCO2/CYO1) (1)

Protein modification > cysteine disulfide formation > chloroplast > thiol-disulfide oxidoreductase (LTO1) (1):
PGR102G2191

Protein modification > cysteine disulfide formation > chloroplast > protein disulfide isomerase (LQY1) (1):
- PGR031G2037

Protein modification > cysteine disulfide formation > chloroplast > protein disulfide isomerase (SCO2/CYO1) (1):
- PGR042G2146
